Gluconeogenesis in Microlunatus sagamiharensis

Class: Carbohydrate biosynthesis. Proteins placed by automatic annotation (unreviewed entries).

Member: glucose-6-phosphate isomerase (EC 5.3.1.9). Genes: pgi (SAMN04488544_3208, A0A1H2N2S3)
  alpha-D-glucose 6-phosphate = beta-D-fructose 6-phosphate [RHEA:11816]
Member: triose-phosphate isomerase (EC 5.3.1.1). Genes: SAMN04488544_0719 (A0A1H2LRM7), tpiA (SAMN04488544_2358, A0A1H2MN66), SAMN04488544_3924 (A0A1H2NGB8)
  D-glyceraldehyde 3-phosphate = dihydroxyacetone phosphate [RHEA:18585]
